γ-glutamyl cycle

Organism: Solanum lycopersicum
Source: LycoCyc Gramene table (computationally predicted pathway/genome database)

Reaction steps:
1. L-cysteinylglycine + H2O => L-cysteine + glycine (EC 3.4.13.18; RXN-6622)
   enzyme: Aminopeptidase N, encoded by SGN-U562602, SGN-U562601, SGN-U586755
   follows step 5
2. 5-oxo-L-proline + 2 H2O + ATP => H+ + L-glutamate + phosphate + ADP (EC 3.5.2.9; 5-OXOPROLINASE-ATP-HYDROLYSING-RXN)
   enzyme: 5-oxoprolinase, encoded by SGN-U575862, SGN-U600962
   follows step 6
[glutathione biosynthesis]
3. L-glutamate + L-cysteine + ATP => γ-L-glutamyl-L-cysteine + ADP + phosphate + H+ (EC 6.3.2.2; GLUTCYSLIG-RXN)
   enzyme: glutamate-cysteine ligase, encoded by SGN-U563104
4. glycine + γ-L-glutamyl-L-cysteine + ATP => glutathione + ADP + phosphate + H+ (EC 6.3.2.3; GLUTATHIONE-SYN-RXN)
   enzyme: glutathione synthetase, encoded by SGN-U575017
5. glutathione + a proteinogenic amino acid => an α-(γ-L-glutamyl)-L-amino acid + L-cysteinylglycine (EC 2.3.2.2; RXN-6601)
   enzyme: glutathione gamma-glutamylcysteinyltransferase, encoded by SGN-U580790
6. an α-(γ-L-glutamyl)-L-amino acid => an L-amino acid + 5-oxo-L-proline (EC 4.3.2.9; GAMMA-GLUTAMYLCYCLOTRANSFERASE-RXN)
   no enzyme is linked to this step in the database

Genes (8): SGN-U562602, SGN-U562601, SGN-U586755, SGN-U575862, SGN-U600962, SGN-U563104, SGN-U575017, SGN-U580790

Identifier: PWY-4041
Synonyms: glutathione metabolism
Pathway class: Reductant Biosynthesis
Sub-pathways: glutathione biosynthesis
Evidence in the reference record: computational

Summary (from the reference record of this pathway):
General background: The γ-glutamyl cycle has long been regarded as a glutathione-dependent amino acid transport system across membranes into cells such as L-cysteine, L-methionine, and L-glutamine [PMID 5274454]. Others have considered the cycle as a producer of extracellular signals, i.e. gamma-glutamyl amino acids, that are converted, for example to 5-oxoproline, which activates uptake and/or metabolism of amino acids [PMID 2575355]. In either case it has been demonstrated that the γ-glutamyl cycle links the intracellular glutathione biosynthesis and the consumption of glutathione, which represents the major thiol and reductant in eukaryotic organisms. About the pathway: The first step in the cycle comprises the formation of γ-glutamyl amino acids by cleaving the γ-peptide bond between glutamate and cysteine. The enzyme(s), i.e. γ-glutamyltransferase (GGT - syn. γ-glutamyl transpeptidase, EC 2.3.2.2) has been identified and partially characterized in Arabidopsis thaliana. It has been shown that the two identified genes encoding GGT are differentially expressed indicating variant functions in special tissues [PMID 17316175]. The following steps catalyzed by γ-glutamylcyclotransferase and 5-oxoprolinase producing 5-oxoproline and L-glutamate, respectively. Those enzymes have not yet been characterized in Arabidopsis, but have been shown to be present in plants [PMID 9601076] [PMID 7445678] [PMID 16660609] [PMID 11302195]. The final steps to close the cycle are carried out by glutamate-cysteine ligase and glutathione-synthase. The formation of the amide linkage between cycsteine and glutamate is catalyzed by the glutamate-cysteine ligase; the reaction has been regarded as rate-limiting step in the formation of glutathione and was characterized in Arabidopsis thaliana [PMID 1112810] [PMID 7937837]. Glutathione synthetase is a physiological dimer and catalyzes the ATP-dependent conversion of L-γ-glutamylcysteine to glutathione. The enzyme has been found and characterized in Arabidopsis confirming its molecular function by recombinant expressed protein and functional complementation of glutathione synthase deficient heterologous organisms [PMID 8612643] [PMID 8914526] [PMID 15302873].
